# Amino sugar and nucleotide sugar metabolism - Corynebacterium sanguinis
KEGG pathway csan00520
Organism: Corynebacterium sanguinis (Prokaryotes > Bacteria > Actinomycetota > Corynebacterium)
Derived from the reference map by orthology, which does not show that the pathway is active here.
Class: Metabolism > Glycan biosynthesis and metabolism

UDP-MurNAc biosynthesis, Fru-6P => UDP-MurNAc (module M00995, complete in this genome)
1. D-Fructose 6-phosphate => D-Glucosamine 6-phosphate. L-Glutamine + D-Fructose 6-phosphate <=> L-Glutamate + D-Glucosamine 6-phosphate (R00768, EC 2.6.1.16). Catalysed by glutamine---fructose-6-phosphate transaminase (isomerizing): glmS (E3227_02135).
2. D-Glucosamine 6-phosphate <=> alpha-D-Glucosamine 1-phosphate. alpha-D-Glucosamine 1-phosphate <=> D-Glucosamine 6-phosphate (R02060, EC 5.4.2.10). Catalysed by phosphoglucosamine mutase: E3227_02160.
3. alpha-D-Glucosamine 1-phosphate => N-Acetyl-alpha-D-glucosamine 1-phosphate. Acetyl-CoA + alpha-D-Glucosamine 1-phosphate <=> CoA + N-Acetyl-alpha-D-glucosamine 1-phosphate (R05332, EC 2.3.1.157). Catalysed by bifunctional UDP-N-acetylglucosamine pyrophosphorylase / glucosamine-1-phosphate N-acetyltransferase: glmU (E3227_00310).
4. N-Acetyl-alpha-D-glucosamine 1-phosphate => UDP-N-acetyl-alpha-D-glucosamine. UTP + N-Acetyl-alpha-D-glucosamine 1-phosphate <=> Diphosphate + UDP-N-acetyl-alpha-D-glucosamine (R00416, EC 2.7.7.23). Catalysed by bifunctional UDP-N-acetylglucosamine pyrophosphorylase / glucosamine-1-phosphate N-acetyltransferase: glmU.
5. UDP-N-acetyl-alpha-D-glucosamine => UDP-N-acetyl-3-(1-carboxyvinyl)-D-glucosamine. Phosphoenolpyruvate + UDP-N-acetyl-alpha-D-glucosamine <=> UDP-N-acetyl-3-(1-carboxyvinyl)-D-glucosamine + Orthophosphate (R00660, EC 2.5.1.7). Catalysed by UDP-N-acetylglucosamine 1-carboxyvinyltransferase: murA (E3227_05985).
6. UDP-N-acetyl-3-(1-carboxyvinyl)-D-glucosamine => UDP-N-acetylmuramate. UDP-N-acetylmuramate + NAD+ <=> UDP-N-acetyl-3-(1-carboxyvinyl)-D-glucosamine + NADH + H+ (R03191, EC 1.3.1.98). Catalysed by UDP-N-acetylmuramate dehydrogenase: E3227_02875. Alternatively: UDP-N-acetylmuramate + NADP+ <=> UDP-N-acetyl-3-(1-carboxyvinyl)-D-glucosamine + NADPH + H+ (R03192, EC 1.3.1.98). Catalysed by UDP-N-acetylmuramate dehydrogenase: E3227_02875.

UDP-Glc biosynthesis, Glc => UDP-Glc (module M00549, complete in this genome)
1. alpha-D-Glucose => alpha-D-Glucose 6-phosphate. ATP + alpha-D-Glucose <=> ADP + alpha-D-Glucose 6-phosphate (R01786, EC 2.7.1.2). Catalysed by glucokinase: E3227_07475. Alternatively: Polyphosphate + alpha-D-Glucose <=> Polyphosphate + alpha-D-Glucose 6-phosphate (R02189, EC 2.7.1.63). Catalysed by polyphosphate glucokinase: E3227_08570.
2. alpha-D-Glucose 6-phosphate <=> D-Glucose 1-phosphate. D-Glucose 1-phosphate <=> alpha-D-Glucose 6-phosphate (R00959, EC 5.4.2.2). Catalysed by phosphoglucomutase: E3227_06035.
3. D-Glucose 1-phosphate <=> UDP-glucose. UTP + D-Glucose 1-phosphate <=> Diphosphate + UDP-glucose (R00289, EC 2.7.7.9). Catalysed by UTP--glucose-1-phosphate uridylyltransferase: E3227_00565.

GDP-Man biosynthesis, Fru-6P => GDP-Man (module M01000, complete in this genome)
1. D-Fructose 6-phosphate <=> D-Mannose 6-phosphate. D-Mannose 6-phosphate <=> D-Fructose 6-phosphate (R00772, EC 5.3.1.8). Catalysed by mannose-6-phosphate isomerase: manA (E3227_03800).
2. D-Mannose 6-phosphate <=> D-Mannose 1-phosphate (R01818, EC 5.4.2.8). Catalysed by phosphomannomutase: E3227_01530.
3. D-Mannose 1-phosphate <=> GDP-mannose. GTP + D-Mannose 1-phosphate <=> Diphosphate + GDP-mannose (R00885, EC 2.7.7.13). Catalysed by mannose-1-phosphate guanylyltransferase: E3227_01550.

UDP-Galf biosynthesis, UDP-Glc => UDP-Galf (module M01004, complete in this genome)
1. UDP-glucose <=> UDP-alpha-D-galactose (R00291, EC 5.1.3.2). Catalysed by UDP-glucose 4-epimerase: galE (E3227_02710), galE (E3227_08520).
2. UDP-alpha-D-galactose <=> UDP-alpha-D-galactofuranose (R00505, EC 5.4.99.9). Catalysed by UDP-galactopyranose mutase: glf (E3227_04775).

Further reactions
* UDP-glucose => UDP-glucuronate. UDP-glucose + H2O + 2 NAD+ <=> UDP-glucuronate + 2 NADH + 2 H+ (R00286, EC 1.1.1.22). Catalysed by UDPglucose 6-dehydrogenase: E3227_05045.
* alpha-D-Galactose => alpha-D-Galactose 1-phosphate. ATP + alpha-D-Galactose <=> ADP + alpha-D-Galactose 1-phosphate (R01092, EC 2.7.1.6). Catalysed by galactokinase: E3227_07255.
* Chitobiose => N-Acetyl-D-glucosamine. Chitobiose + H2O <=> 2 N-Acetyl-D-glucosamine (R00022, EC 3.2.1.52). Catalysed by beta-N-acetylhexosaminidase: E3227_04980.
* alpha-D-Glucose 6-phosphate <=> beta-D-Fructose 6-phosphate (R02740, EC 5.3.1.9). Catalysed by glucose-6-phosphate isomerase: E3227_00695.
* alpha-D-Glucose 6-phosphate <=> D-Fructose 6-phosphate (R13199, EC 5.3.1.9). Catalysed by glucose-6-phosphate isomerase: E3227_00695.
* D-Glucose 1-phosphate <=> ADP-glucose. ATP + D-Glucose 1-phosphate <=> Diphosphate + ADP-glucose (R00948, EC 2.7.7.27). Catalysed by glucose-1-phosphate adenylyltransferase: glgC (E3227_10725).
* D-Glucose 1-phosphate => dTDP-glucose. dTTP + D-Glucose 1-phosphate <=> Diphosphate + dTDP-glucose (R02328, EC 2.7.7.24). Catalysed by glucose-1-phosphate thymidylyltransferase: rfbA (E3227_02990).
* UDP-glucose => UDP-6-sulfoquinovose. UDP-glucose + Sulfite <=> UDP-6-sulfoquinovose + H2O (R05775, EC 3.13.1.1). Catalysed by UDP-sulfoquinovose synthase: E3227_00415.
* UDP-L-arabinose <=> UDP-L-arabinofuranose (R09009, EC 5.4.99.9). Catalysed by UDP-galactopyranose mutase: glf.

Modules complete in this genome
* UDP-Glc biosynthesis, Glc => UDP-Glc (M00549)
* UDP-GlcNAc biosynthesis, prokaryotes, Fru-6P => UDP-GlcNAc (M00909)
* UDP-MurNAc biosynthesis, Fru-6P => UDP-MurNAc (M00995)
* UDP-Galf biosynthesis, UDP-Glc => UDP-Galf (M01004)
* GDP-Man biosynthesis, Fru-6P => GDP-Man (M01000)
